FLT4: predicted functional interactions
Reactome functional interaction network. Organism: Homo sapiens.

- FLT4 has a predicted functional interaction (classifier score) with ACVRL1 (0.89), AXL (0.90), CX3CL1 (0.90), DLL4 (0.88), EPHA2 (0.96), ERBB2 (0.93), ERBB3 (0.95), FGFR2 (0.93), KIT (0.90), MERTK (0.89), MET (0.90), NCK1 (0.91), NOTCH2 (0.89), PDGFRA (0.95), PDGFRB (0.89), RET (0.93), RHOJ (0.89), TIE1 (0.90), TXK (0.90).